Organism: Bathycoccus prasinos. Proteins placed by automatic annotation (unreviewed entries).

Sub-pathway: 4-aminobenzoate from chorismate
Step 1 of 2: aminodeoxychorismate synthase (EC 2.6.1.85). Genes: Bathy09g01150 (K8F3W6)
  chorismate + L-glutamine = 4-amino-4-deoxychorismate + L-glutamate [RHEA:11672]

Sub-pathway: 7,8-dihydrofolate from 2-amino-4-hydroxy-6-hydroxymethyl-7,8-dihydropteridine diphosphate and 4-aminobenzoate
Step 1 of 2: dihydropteroate synthase (EC 2.5.1.15); 2-amino-4-hydroxy-6-hydroxymethyldihydropteridine diphosphokinase (EC 2.7.6.3). Genes: Bathy05g03140 (K8EW66)
  (7,8-dihydropterin-6-yl)methyl diphosphate + 4-aminobenzoate = 7,8-dihydropteroate + diphosphate [RHEA:19949]
  6-hydroxymethyl-7,8-dihydropterin + ATP = (7,8-dihydropterin-6-yl)methyl diphosphate + AMP + H(+) [RHEA:11412]

Sub-pathway: 5,6,7,8-tetrahydrofolate from 7,8-dihydrofolate
Step 1 of 1: dihydrofolate reductase (EC 1.5.1.3); thymidylate synthase (EC 2.1.1.45). Genes: Bathy03g03500 (K8ECA8)
  (6S)-5,6,7,8-tetrahydrofolate + NADP(+) = 7,8-dihydrofolate + NADPH + H(+) [RHEA:15009]
  dUMP + (6R)-5,10-methylene-5,6,7,8-tetrahydrofolate = 7,8-dihydrofolate + dTMP [RHEA:12104]

Pathway: tetrahydrofolate biosynthesis (cofactor biosynthesis) in Bathycoccus prasinos.
